(S)-allantoin degradation in Alligator mississippiensis

Class: Nitrogen metabolism. Proteins placed by automatic annotation (unreviewed entries).

Sub-pathway: allantoate from (S)-allantoin
Step 1 of 1: allantoinase (EC 3.5.2.5). Genes: AGXT-1 (Y1Q_0013202, A0A151NU40)
  (S)-allantoin + H2O = allantoate + H(+) [RHEA:17029]
